Methylamine degradation in Rhodococcus (subgen. Prescottella) agglutinans

Class: One-carbon metabolism. Proteins placed by automatic annotation (unreviewed entries).

Other members. Genes: EGT67_02295 (A0A3S3AS46)
